Folate biosynthesis in Agreia sp. Leaf335
Subsystem of Agreia_sp__Leaf335_SEED_model (roschlec/phdproject), a genome-scale metabolic model of Agreia sp. Leaf335. It holds 13 reactions and 10 genes.
The model file names no subsystems; reactions are grouped by the subsystem or pathway that their identifiers have in BiGG, VMH, KEGG or MetaCyc, so a group may be only a fragment of its pathway.

reaction | equation | compartment | EC | gene rule | PMID
rxn01257_c0: chorismate:L-glutamine aminotransferase | L-Glutamine + Chorismate <=> L-Glutamate + ADC | cytosol_0 | 2.6.1.85 | fig|1736340.4.peg.2938 or fig|1736340.4.peg.2938 or fig|1736340.4.peg.1109 | -
rxn01603_c0: 7,8-dihydropteroate:L-glutamate ligase (ADP-forming) | ATP + L-Glutamate + Dihydropteroate => ADP + Phosphate + H+ + Dihydrofolate | cytosol_0 | 6.3.2.12, 6.3.2.17 | fig|1736340.4.peg.1061 and fig|1736340.4.peg.1061 | -
rxn00689_c0: Tetrahydrofolate:L-glutamate gamma-ligase (ADP-forming) | ATP + L-Glutamate + Tetrahydrofolate => ADP + Phosphate + H+ + THF-L-glutamate | cytosol_0 | 6.3.2.17 | fig|1736340.4.peg.1061 and fig|1736340.4.peg.1061 | -
rxn03841_c0: 4-amino-4-deoxychorismate pyruvate-lyase | ADC => Pyruvate + H+ + ABEE | cytosol_0 | 4.1.3.38 | fig|1736340.4.peg.2906 or fig|1736340.4.peg.1108 or fig|1736340.4.peg.1712 | -
rxn02201_c0: 2 amino 4 hydroxy 6 hydroxymethyl 7 8 dihydropteridine diphosphate 4 aminobenzoate 2 amino 4 hydroxydihydropteridine 6 methenyltransferase | ABEE + 2-Amino-4-hydroxy-6-hydroxymethyl-7-8-dihydropteridinediphosphate => PPi + H+ + Dihydropteroate | cytosol_0 | 2.5.1.15 | fig|1736340.4.peg.2530 | -
rxn02200_c0: 2 amino 4 hydroxy 6 hydroxymethyl 7 8 dihydropteridine 4 aminobenzoate 2 amino 4 hydroxydihydropteridine 6 methenyltransferase | ABEE + 6-hydroxymethyl dihydropterin <=> H2O + Dihydropteroate | cytosol_0 | 2.5.1.15 | fig|1736340.4.peg.2530 | -
rxn00302_c0: GTP 8 9 hydrolase | H2O + GTP => Formamidopyrimidine nucleoside triphosphate | cytosol_0 | 3.5.4.16 | fig|1736340.4.peg.2529 | -
rxn03419_c0: formamidopyrimidine nucleoside triphosphate amidohydrolase | H2O + Formamidopyrimidine nucleoside triphosphate <=> Formate + H+ + 2,5-Diaminopyrimidine nucleoside triphosphate | cytosol_0 | 3.5.4.16 | fig|1736340.4.peg.2529 | -
rxn03421_c0: 2 5 Diaminopyrimidine nucleoside triphosphate mutase | 2,5-Diaminopyrimidine nucleoside triphosphate <=> 2,5-Diamino-6-(5'-triphosphoryl-3',4'-trihydroxy-2'-oxopentyl)- amino-4-oxopyrimidine | cytosol_0 | 3.5.4.16 | fig|1736340.4.peg.2529 | -
rxn03174_c0: 2 Amino 4 hydroxy 6 erythro 1 2 3 trihydroxypropyl dihydropteridine triphosphate hydrolase | 2,5-Diamino-6-(5'-triphosphoryl-3',4'-trihydroxy-2'-oxopentyl)- amino-4-oxopyrimidine => H2O + 7,8-Dihydroneopterin 3'-triphosphate | cytosol_0 | 3.5.4.16 | fig|1736340.4.peg.2529 | -
rxn03167_c0: 2 Amino 4 hydroxy 6 erythro 1 2 3 trihydroxypropyl dihydropteridine triphosphate phosphohydrolase alkaline optimum | 3 H2O + 7,8-Dihydroneopterin 3'-triphosphate => 3 Phosphate + 3 H+ + Dihydroneopterin | cytosol_0 | 3.1.3.1 | fig|1736340.4.peg.2911 | -
rxn02504_c0: 2 amino 4 hydroxy 6 D erythro 1 2 3 trihydroxypropyl 7 8 dihydropteridine glycolaldehyde lyase | Dihydroneopterin => 6-hydroxymethyl dihydropterin + Glycolaldehyde | cytosol_0 | 4.1.2.25 | unknown gene | -
rxn02503_c0: ATP 2 amino 4 hydroxy 6 hydroxymethyl 7 8 dihydropteridine 6 pyrophosphotransferase | ATP + 6-hydroxymethyl dihydropterin <=> AMP + H+ + 2-Amino-4-hydroxy-6-hydroxymethyl-7-8-dihydropteridinediphosphate | cytosol_0 | 2.7.6.3 | fig|1736340.4.peg.2531 | -

Genes: fig|1736340.4.peg.2530, fig|1736340.4.peg.2529, fig|1736340.4.peg.2531, fig|1736340.4.peg.2911, fig|1736340.4.peg.2906, fig|1736340.4.peg.1108, fig|1736340.4.peg.1712, fig|1736340.4.peg.2938, fig|1736340.4.peg.1109, fig|1736340.4.peg.1061